Type V secretion system in Porticoccaceae bacterium LTM1

Genome GCA_030252795.1 (Gammaproteobacteria); 1 of 4 orthologous groups present.

- TamB, Autotransporter translocation and assembly protein TamB (COG2911): QP938_09655 (WIO73557.1, 1174 aa)
Not found in this genome: FhaC (COG2831), Hia (COG5295), EstA (COG5571)
